Vitamin B6 metabolism - Fuscovulum ytuae
KEGG pathway fyt00750
Organism: Fuscovulum ytuae (Prokaryotes > Bacteria > Alphaproteobacteria > Fuscovulum)
Genes are placed on KEGG's reference pathway by orthology. The organism may not use every step.
Only part of this genome's gene assignments is listed here.
Class: Metabolism > Metabolism of cofactors and vitamins

[Pyridoxal phosphate biosynthesis, erythrose-4P => pyridoxal-P (module M00124, partly present)]
Step 1: D-Erythrose 4-phosphate <=> 4-Phospho-D-erythronate. Reaction R01825.
Step 2: 4-Phospho-D-erythronate <=> 2-Oxo-3-hydroxy-4-phosphobutanoate. Reaction R04210.
Step 3: 2-Oxo-3-hydroxy-4-phosphobutanoate <=> O-Phospho-4-hydroxy-L-threonine. O-Phospho-4-hydroxy-L-threonine + 2-Oxoglutarate <=> 2-Oxo-3-hydroxy-4-phosphobutanoate + L-Glutamate (R05085, EC 2.6.1.52). Catalysed by phosphoserine aminotransferase: QF092_11350.
Step 4: O-Phospho-4-hydroxy-L-threonine => 2-Amino-3-oxo-4-phosphonooxybutyrate. O-Phospho-4-hydroxy-L-threonine + NAD+ <=> 2-Amino-3-oxo-4-phosphonooxybutyrate + NADH + H+ (R05681, EC 1.1.1.262). Catalysed by 4-hydroxythreonine-4-phosphate dehydrogenase: pdxA (QF092_02815).
Step 5: 2-Amino-3-oxo-4-phosphonooxybutyrate => 3-Amino-2-oxopropyl phosphate. 2-Amino-3-oxo-4-phosphonooxybutyrate <=> 3-Amino-2-oxopropyl phosphate + CO2 (R07406, EC 1.1.1.262). Catalysed by 4-hydroxythreonine-4-phosphate dehydrogenase: pdxA.
Step 6: 3-Amino-2-oxopropyl phosphate => Pyridoxine phosphate. 3-Amino-2-oxopropyl phosphate + 1-Deoxy-D-xylulose 5-phosphate <=> Pyridoxine phosphate + Orthophosphate + 2 H2O (R05838, EC 2.6.99.2). Catalysed by pyridoxine 5-phosphate synthase: QF092_10460.
Step 7: Pyridoxine phosphate => Pyridoxal phosphate. Pyridoxine phosphate + Oxygen <=> Hydrogen peroxide + Pyridoxal phosphate (R00278, EC 1.4.3.5). Catalysed by pyridoxamine 5'-phosphate oxidase: pdxH (QF092_05305).

[Further reactions]
- O-Phospho-4-hydroxy-L-threonine => 4-Hydroxy-L-threonine. O-Phospho-4-hydroxy-L-threonine + H2O <=> 4-Hydroxy-L-threonine + Orthophosphate (R05086, EC 4.2.3.1). Catalysed by threonine synthase: thrC (QF092_01525).
- Pyridoxine <=> Pyridoxal. Pyridoxine + Oxygen <=> Pyridoxal + Hydrogen peroxide (R01711, EC 1.4.3.5). Catalysed by pyridoxamine 5'-phosphate oxidase: pdxH.
- Pyridoxamine phosphate => Pyridoxal phosphate. Pyridoxamine phosphate + H2O + Oxygen <=> Pyridoxal phosphate + Ammonia + Hydrogen peroxide (R00277, EC 1.4.3.5). Catalysed by pyridoxamine 5'-phosphate oxidase: pdxH.
- Pyridoxamine <=> Pyridoxal. Pyridoxamine + H2O + Oxygen <=> Pyridoxal + Ammonia + Hydrogen peroxide (R01710, EC 1.4.3.5). Catalysed by pyridoxamine 5'-phosphate oxidase: pdxH.
